Organism: Homo sapiens

Predicted complexes listed under this subunit:
- [this subunit], STX19 [hu.MAP2]
- STXBP1, [this subunit] [hu.MAP3]
- STXBP1, [this subunit], STX19 [hu.MAP3]
- STX11, STXBP1, [this subunit], STX19 [hu.MAP3]
- [this subunit], STX19, STXBP5L [hu.MAP, hu.MAP2]
- STXBP1, [this subunit], STX19, STXBP5L [hu.MAP3]
- STX11, ABHD16A, SCNN1D, STX3, [this subunit] [hu.MAP2]
- STX11, ABHD16A, SCNN1D, [this subunit], ANKHD1 [hu.MAP2]
- ECI2, STX11, ABHD16A, ANXA3, ECHS1, SCNN1D, [this subunit], ANKHD1 [hu.MAP2]
- PIR, STX11, STXBP1, [this subunit], STX19, WRNIP1, PDZRN3, STXBP5L [hu.MAP3]
- PIR, STX11, STXBP1, [this subunit], STXBP5, STX19, PDZRN3, STXBP5L [hu.MAP3]

Subunit: STXBP2